EMBL GEMs Ehrlichia canis str Jake, a genome-scale metabolic model of Ehrlichia canis str Jake: subsystems with one or two reactions
The model file names no subsystems; reactions are grouped by the subsystem or pathway that their identifiers have in BiGG, VMH, KEGG or MetaCyc, so a group may be only a fragment of its pathway.

1. 5 carboxy 2 oxohept 3 enedioate decarboxylation
   H+ + 5-Carboxy-2-oxohept-3-enedioate -> CO2 + 2-Hydroxyhepta-2-4-dienedioate  (cytosol)
Subsystem: Tyrosine metabolism

1. Acetylornithine deacetylase, EC 3.5.1.14, 3.5.1.16
   N2-Acetyl-L-ornithine + H2O -> Acetate + L Ornithine  (cytosol)
2. Ornithine carbamoyltransferase, EC 2.1.3.3
   Carbamoyl phosphate + L Ornithine <-> L-Citrulline + H+ + Phosphate  (cytosol)
   Genes: WP_011304175.1
Subsystem: Amino acids and related molecules

1. Deoxycytidine kinase, EC 2.7.1.145, 2.7.1.213, 2.7.1.74
   ATP + Deoxycytidine -> ADP + DCMP + H+  (cytosol)
2. Deoxyinosine kinase
   ATP + Deoxyinosine -> ADP + DIMP  (cytosol)
Subsystem: Nucleotides and nucleic acids

1. Adenylate kinase (Inorganic triphosphate), EC 2.7.4.3
   AMP + Inorganic triphosphate <-> ADP + Diphosphate  (cytosol)
   Genes: WP_011304704.1
2. CTP synthase  NH3, EC 6.3.4.2
   ATP + Ammonium + UTP -> ADP + CTP + 2 H+ + Phosphate  (cytosol)
   Genes: WP_011304243.1
Subsystem: Nucleotide Metabolism

1. Adenylate kinase (d form)
   DAMP + DATP <-> 2 DADP  (cytosol)
   Genes: WP_011304704.1
Subsystem: Nucleotides

1. 4 amino 5 hydroxymethyl 2 methylpyrimidine synthetase
   5-amino-1-(5-phospho-D-ribosyl)imidazole + H2O -> 4-Amino-5-hydroxymethyl-2-methylpyrimidine + Glycolaldehyde + 0.5 O2 + Phosphate  (cytosol)
   Genes: WP_044261959.1
Subsystem: Coenzymes and prosthetic groups

1. Pyruvate dehydrogenase (dihydrolipoamide dehydrogenase) reversible, EC 1.8.1.4
   Nicotinamide adenine dinucleotide + Dihydrolipoamide -> H+ + Nicotinamide adenine dinucleotide - reduced + Lipoamide  (cytosol)
   Genes: WP_011304635.1
2. Oxoglutarate dehydrogenase (lipoamide), EC 1.2.4.2
   2-Oxoglutarate + H+ + Lipoamide <-> CO2 + S Succinyldihydrolipoamide  (cytosol)
   Genes: WP_011304380.1
Subsystem: TCA cycle

1. Alanine racemase, EC 5.1.1.1
   L-Alanine <-> D-Alanine  (cytosol)
2. Aspartate transaminase, EC 2.6.1.1
   2-Oxoglutarate + L-Aspartate <-> L-Glutamate + Oxaloacetate  (cytosol)
   Genes: WP_011304454.1
Subsystem: Alanine and Aspartate Metabolism

1. Benzoylsuccinyl-CoA thiolase
   Coenzyme A + 4 H+ + O-Succinylbenzoyl-CoA <-> Succinyl-CoA + Benzoyl-CoA  (cytosol)
2. Succinyl:benzoate CoA transferase
   4 H+ + Succinyl-CoA + Benzoate <-> Succinate + Benzoyl-CoA  (cytosol)
Subsystem: Aromatic Compound degradation

1. Chorismate transport inout via proton symport
   H+ [extracellular space] + Chorismate [extracellular space] <-> Chorismate [cytosol] + H+ [cytosol]
Subsystem: Secondary transporters

1. D amino acid oxidase, EC 1.4.3.3
   D-Alanine + H2O + O2 -> Hydrogen peroxide + Ammonium + Pyruvate  (cytosol)
   Genes: WP_011304682.1
Subsystem: Other Amino Acid Metabolism

1. Deoxyguanosine kinase, EC 2.7.1.113, 2.7.1.145, 2.7.1.74
   ATP + Deoxyguanosine -> ADP + DGMP + H+  (cytosol)
Subsystem: Purine metabolism

1. Dihydroneopterin aldolase
   Dihydroneopterin -> Glycolaldehyde + 2 Amino 4 hydroxy 6 hydroxymethyl 7 8 dihydropteridine  (cytosol)
2. Dihydropteroate synthase
   4-Aminobenzoate + 2 Amino 4 hydroxy 6 hydroxymethyl 7 8 dihydropteridine -> Dihydropteroate + H2O  (cytosol)
Subsystem: Folate biosynthesis

1. GTP cyclohydrolase II
   GTP + 3 H2O -> Formate + 2 H+ + Diphosphate + 2 5 Diamino 6 hydroxy 4 5 phosphoribosylamino pyrimidine  (cytosol)
   Genes: WP_011304152.1 or WP_011304214.1
2. Diaminohydroxyphosphoribosylaminopyrimidine deaminase
   H+ + H2O + 2 5 Diamino 6 hydroxy 4 5 phosphoribosylamino pyrimidine -> 5-Amino-6-(5'-phosphoribosylamino)uracil + Ammonium  (cytosol)
   Genes: WP_011304241.1
Subsystem: Riboflavin metabolism

1. FAO10
   ATP + 9 Coenzyme A + 7 Flavin adenine dinucleotide oxidized + 8 H2O + 8 Nicotinamide adenine dinucleotide + Octadecenoate (n-C18:1) -> 9 Acetyl-CoA + AMP + 7 Flavin adenine dinucleotide reduced + 8 H+ + 8 Nicotinamide adenine dinucleotide - reduced + Diphosphate  (cytosol)
2. Fatty acid oxidation (octadecanoate)
   ATP + 9 Coenzyme A + 8 Flavin adenine dinucleotide oxidized + 8 H2O + 8 Nicotinamide adenine dinucleotide + Octadecanoate (n-C18:0) -> 9 Acetyl-CoA + AMP + 8 Flavin adenine dinucleotide reduced + 8 H+ + 8 Nicotinamide adenine dinucleotide - reduced + Diphosphate  (cytosol)
Subsystem: Fatty Acid Metabolism

1. Glycine oxidase, EC 1.4.3.19, 1.4.3.3
   Glycine + H2O + O2 -> Glyoxylate + Hydrogen peroxide + Ammonium  (cytosol)
   Genes: WP_011304682.1
Subsystem: Glyoxylate and dicarboxylate metabolism

1. Glutathione hydralase (periplasmic), EC 3.4.19, 3.4.19.13
   Reduced glutathione + H2O -> Cys-Gly + L-Glutamate  (cytosol)
Subsystem: Glutathione metabolism

1. HCO3 equilibration reaction, EC 4.2.1.1
   CO2 + H2O <-> H+ + Bicarbonate  (cytosol)
   Genes: none (spontaneous)
Subsystem: Butanoate metabolism

1. Isocitrate dehydrogenase (NAD), EC 1.1.1.41
   Isocitrate + Nicotinamide adenine dinucleotide <-> 2-Oxoglutarate + CO2 + Nicotinamide adenine dinucleotide - reduced  (cytosol)
   Genes: WP_011304997.1
Subsystem: Citrate cycle (TCA cycle)

1. Potassium transport out via proton antiport
   Potassium [cytosol] + H+ [extracellular space] -> H+ [cytosol] + Potassium [extracellular space]
   Genes: WP_011304250.1 or WP_011304786.1
Subsystem: Channel-type facilitator

1. Methyl cis aconitase
   2-Methylcitrate <-> Methylisocitrate  (cytosol)
Subsystem: Carbohydrates and related molecules

1. 2C-methyl-D-erythritol 2,4 cyclodiphosphate dehydratase
   2-C-methyl-D-erythritol 2,4-cyclodiphosphate + H+ + Ferredoxin (reduced form 4:2) -> 1-hydroxy-2-methyl-2-(E)-butenyl 4-diphosphate + H2O + Ferredoxin (oxidized form 4:2)  (cytosol)
   Genes: WP_011304586.1
2. Phosphopantothenate-cysteine ligase, EC 6.3.2.5
   D-4'-Phosphopantothenate + CTP + L-Cysteine -> N-((R)-4-Phosphopantothenoyl)-L-cysteine + CDP + H+ + Phosphate  (cytosol)
   Genes: WP_011304162.1
Subsystem: Vitamins and Cofactor Biosynthesis

1. Myo Inositol 1 phosphate synthase, EC 5.5.1.4
   D-Glucose 6-phosphate -> 1D-myo-Inositol 1-phosphate  (cytosol)
Subsystem: Inositol phosphate metabolism

1. 5,10-methylenetetrahydrofolate reductase (Ferredoxin) Electron bifurcating
   H+ + 5,10-Methylenetetrahydrofolate + 2 Nicotinamide adenine dinucleotide - reduced + Ferredoxin (oxidized form 4:2) <-> 5-Methyltetrahydrofolate + 2 Nicotinamide adenine dinucleotide + Ferredoxin (reduced form 4:2)  (cytosol)
Subsystem: Wood Ljungadhl Pathway

1. MYCTR
   Nicotinamide adenine dinucleotide phosphate + 2 Mycothiol (reduced) <-> H+ + Nicotinamide adenine dinucleotide phosphate - reduced + Mycothiol (oxidized - dimer)  (cytosol)
2. MYCTR2
   Oxidized glutathione + 2 Mycothiol (reduced) <-> 2 Reduced glutathione + Mycothiol (oxidized - dimer)  (cytosol)
Subsystem: Redox Metabolism

1. Nicotinate-mononucleotide adenylyltransferase, EC 6.3.5.1
   ATP + Deamino-NAD+ + L-Glutamine + H2O -> AMP + L-Glutamate + H+ + Nicotinamide adenine dinucleotide + Diphosphate  (cytosol)
   Genes: WP_011304386.1
2. Nicotinamide ribonucleotide phosphohydrolase, EC 3.1.3.5
   H2O + NMN -> Phosphate + N Ribosylnicotinamide C11H15N2O5  (cytosol)
   Genes: WP_011304410.1
Subsystem: NAD Metabolism

1. Nucleoside-triphosphatase (ATP), EC 3.6.4.9
   ATP + H2O -> ADP + H+ + Phosphate  (cytosol)
   Genes: WP_011304667.1 or WP_011304986.1
2. ATP maintenance requirement, EC 3.6.1.15, 3.6.1.3, 3.6.1.5
   ATP + H2O -> ADP + H+ + Phosphate  (cytosol)
   Genes: none (spontaneous)
Subsystem: Biomass and maintenance functions

1. NTRARz
   Nitrate + Reduced thioredoxin -> H2O + Nitrite + Oxidized thioredoxin  (cytosol)
   Genes: WP_011304453.1
Subsystem: Nitrite metabolism

1. Ornithine transacetylase, EC 2.3.1.35
   N2-Acetyl-L-ornithine + L-Glutamate <-> N-Acetyl-L-glutamate + Ornithine  (cytosol)
   Genes: WP_011304491.1
Subsystem: Amino Acid Metabolism

1. Pyruvate,phosphate dikinase., EC 2.7.9.1
   ATP + Phosphate + Pyruvate -> AMP + H+ + Phosphoenolpyruvate + Diphosphate  (cytosol)
   Genes: WP_011304784.1
Subsystem: Central Metabolism

1. Phosphoribosylpyrophosphate synthetase, EC 2.7.6.1
   ATP + Alpha-D-Ribose 5-phosphate <-> AMP + H+ + 5-Phospho-alpha-D-ribose 1-diphosphate  (cytosol)
   Genes: WP_011304934.1
Subsystem: Histidine metabolism

1. Succinyl-coA reductase (NADPH), EC 1.2.1.76
   H+ + Nicotinamide adenine dinucleotide phosphate - reduced + Succinyl-CoA <-> Coenzyme A + Nicotinamide adenine dinucleotide phosphate + Succinic semialdehyde  (cytosol)
Subsystem: Oxidoreduction of electron transfer metabolites

1. Hydrogen peroxide reductase (thioredoxin), EC 1.11.1.16
   Hydrogen peroxide + Reduced thioredoxin -> 2 H2O + Oxidized thioredoxin  (cytosol)
   Genes: WP_011304609.1 and WP_044262205.1
Subsystem: Cofactor and Prosthetic Group Metabolism

1. L-allo-Threonine Aldolase, EC 4.1.2.5
   L-Allo-threonine -> Acetaldehyde + Glycine  (cytosol)
   Genes: WP_011304801.1
2. Threonine aldolase, EC 4.1.2.5
   L-Threonine -> Acetaldehyde + Glycine  (cytosol)
   Genes: WP_011304801.1
Subsystem: Glycine, serine, alanine, and threonine metabolism

1. Thiosulfate Reductase, EC 2.8.1.3
   2 Reduced glutathione + Thiosulfate <-> Oxidized glutathione + Hydrogen sulfide + Sulfite  (cytosol)
Subsystem: Sulfur metabolism